One subsystem of EMBL GEMs Bacillus halmapalus DSM 8723, a genome-scale metabolic model of Bacillus halmapalus DSM 8723: 11 reactions and 10 genes.
The model file names no subsystems; reactions are grouped by the subsystem or pathway that their identifiers have in BiGG, VMH, KEGG or MetaCyc, so a group may be only a fragment of its pathway.

reaction | equation | compartment | EC | gene rule | PMID
Aldehyde dehydrogenase  propanal  NAD | H2O + Nicotinamide adenine dinucleotide + Propanal -> 2 H+ + Nicotinamide adenine dinucleotide - reduced + Propionate (n-C3:0) | cytosol | - | WP_078380337.1 | -
Aldehyde dehydrogenase  aminoacetaldehyde  NAD | H2O + Nicotinamide adenine dinucleotide + Aminoacetaldehyde -> Glycine + H+ + Nicotinamide adenine dinucleotide - reduced | cytosol | - | WP_078380337.1 | -
Aldehyde dehydrogenase  hexanal  NAD | H2O + Nicotinamide adenine dinucleotide + Hexanal -> 2 H+ + Hexanoate (n-C6:0) + Nicotinamide adenine dinucleotide - reduced | cytosol | 1.2.1.3, 1.2.1.36, 1.2.1.48 | WP_078380337.1 | -
Arabinose reductase | L-Arabinose + H+ + Nicotinamide adenine dinucleotide phosphate - reduced <-> Nicotinamide adenine dinucleotide phosphate + L Arabinitol | cytosol | 1.1.1.2, 1.1.1.21 | WP_078380032.1 or WP_078381297.1 | -
FORAMD | H2O + Formamide -> Formate + Ammonium | cytosol | 3.5.1.49 | - | -
Glyoxalate carboligase | 2 Glyoxylate + H+ -> CO2 + 2 Hydroxy 3 oxopropanoate | cytosol | 4.1.1.47 | - | -
2 hydroxy 3 oxopropionate reductase  NAD | (R)-Glycerate + Nicotinamide adenine dinucleotide <-> H+ + Nicotinamide adenine dinucleotide - reduced + 2 Hydroxy 3 oxopropanoate | cytosol | 1.1.1, 1.1.1.60 | WP_078382796.1 | -
Gluconokinase | ATP + D Gluconate -> 6-Phospho-D-gluconate + ADP + H+ | cytosol | 2.7.1.12 | WP_078382619.1 | -
Methyl cis aconitase | 2-Methylcitrate <-> Methylisocitrate | cytosol | - | WP_078382451.1 | -
Maltodextrin glucosidase  dextrin | 2 H2O + Dextrin -> 2 D-Glucose | cytosol | - | WP_078378747.1 | -
Succinate dehydrogenase | Flavin adenine dinucleotide reduced [cytosol] + 2 H+ [extracellular space] + Menaquinone 7 [cytosol] -> Flavin adenine dinucleotide oxidized [cytosol] + 2 H+ [cytosol] + Menaquinol 7 [cytosol] | several | - | WP_078379483.1 and WP_078379484.1 and WP_078379485.1 | -

Genes: WP_078380337.1, WP_078380032.1, WP_078381297.1, WP_078382619.1, WP_078382796.1, WP_078382451.1, WP_078378747.1, WP_078379483.1, WP_078379484.1, WP_078379485.1

Subsystem: Carbohydrates and related molecules